UDP-N-acetyl-alpha-D-glucosamine biosynthesis in Saccharopolyspora dendranthemae

Class: Nucleotide-sugar biosynthesis. Proteins placed by automatic annotation (unreviewed entries).

Sub-pathway: UDP-N-acetyl-alpha-D-glucosamine from N-acetyl-alpha-D-glucosamine 1-phosphate
Step 1 of 1: UDP-N-acetylglucosamine diphosphorylase (EC 2.7.7.23); glucosamine-1-phosphate N-acetyltransferase (EC 2.3.1.157). Genes: glmU (FHU35_17315, A0A561TZY5)
  N-acetyl-alpha-D-glucosamine 1-phosphate + UTP + H(+) = UDP-N-acetyl-alpha-D-glucosamine + diphosphate [RHEA:13509]
  alpha-D-glucosamine 1-phosphate + acetyl-CoA = N-acetyl-alpha-D-glucosamine 1-phosphate + CoA + H(+) [RHEA:13725]
